Lipoprotein biosynthesis (signal peptide cleavage) in Thioploca ingrica

Class: Protein modification. Proteins placed by automatic annotation (unreviewed entries).

Other members. Genes: lspA (THII_1378, A0A090AKT6)
